Organism: Pseudoscardovia suis. Proteins placed by automatic annotation (unreviewed entries).

Other members. Genes: glgB (PSSU_0697, A0A261EYI0)

Pathway: glycogen biosynthesis (glycan biosynthesis) in Pseudoscardovia suis.
